Organism: Actinopolymorpha singaporensis. Proteins placed by automatic annotation (unreviewed entries).

Sub-pathway: (S)-malate from isocitrate
Step 2 of 2: malate synthase (EC 2.3.3.9). Genes: SAMN04489717_4398 (A0A1H1W7H4)
  glyoxylate + acetyl-CoA + H2O = (S)-malate + CoA + H(+) [RHEA:18181]

Pathway: glyoxylate cycle (carbohydrate metabolism) in Actinopolymorpha singaporensis.
